A KEGG organism pathway
Organism: Giardia lamblia (Eukaryotes > Protists > Metamonada > Diplomonads)
The steps and any description are KEGG's general ones. This genome's genes are matched to them by orthology.
Only part of this genome's gene assignments is listed here.

Reactions
- D-Mannose 1-phosphate <=> GDP-mannose. GTP + D-Mannose 1-phosphate <=> Diphosphate + GDP-mannose (R00885, EC 2.7.7.13). Catalysed by mannose-1-phosphate guanylyltransferase: GL50803_0016598.
- D-Glucose 1-phosphate <=> UDP-glucose. UTP + D-Glucose 1-phosphate <=> Diphosphate + UDP-glucose (R00289, EC 2.7.7.9). Catalysed by UTP--glucose-1-phosphate uridylyltransferase: GL50803_0029307.
- N-Acetyl-alpha-D-glucosamine 1-phosphate => UDP-N-acetyl-alpha-D-glucosamine. UTP + N-Acetyl-alpha-D-glucosamine 1-phosphate <=> Diphosphate + UDP-N-acetyl-alpha-D-glucosamine (R00416, EC 2.7.7.23). Catalysed by UDP-N-acetylglucosamine/UDP-N-acetylgalactosamine diphosphorylase: GL50803_0016217.

This pathway is O-Antigen nucleotide sugar biosynthesis - Giardia lamblia.
KEGG pathway gla00541
Class: Metabolism > Glycan biosynthesis and metabolism
